L-methionine degradation I (to L-homocysteine)

Organism: Catharanthus roseus
Source: CroseusCyc enzyme list, placed on PMN pathways by enzyme name (computationally predicted pathway/genome database)

Reaction steps:
1. ATP + L-methionine + H2O => S-adenosyl-L-methionine + phosphate + diphosphate (EC 2.5.1.6; S-ADENMETSYN-RXN)
   enzyme: methionine adenosyltransferase, encoded by CRO_134239, CRO_102842, CRO_137587, CRO_124723, CRO_106244
2. S-adenosyl-L-methionine + a demethylated methyl acceptor => S-adenosyl-L-homocysteine + a methylated methyl acceptor + H+ (EC 2.1.1; RXN-7605)
   no enzyme is linked to this step in the database
3. S-adenosyl-L-homocysteine + H2O => L-homocysteine + adenosine (EC 3.3.1.1; ADENOSYLHOMOCYSTEINASE-RXN)
   enzyme: adenosylhomocysteinase, encoded by CRO_124024, CRO_111324

Genes (7): CRO_134239, CRO_102842, CRO_137587, CRO_124723, CRO_106244, CRO_124024, CRO_111324

Identifier: METHIONINE-DEG1-PWY
Pathway class: L-methionine Degradation
Evidence in the reference record: computational

Summary (from the reference record of this pathway):
In the degradation pathway shown here, L-methionine is first metabolized toS-adenosyl-L-methionine (SAM), a compound that mediates most biological methylations. In the second reaction, the S-methyl group is transferred to other acceptors in a transmethylation step. The product, S-adenosyl-L-homocysteine, is then hydrolyzed to L-homocysteine and adenosine. L-homocysteine is a branch point. In rats and humans approximately half of the homocysteine formed is remethylated back to methionine via two salvage pathways, one involving methionine synthase (EC 2.1.1.13), and the other involving betaine-homocysteine S-methyltransferase (EC 2.1.1.5) (see methionine salvage II (mammalia)). The remainder of the homocysteine is degraded further. The first step is the condensation with serine to form L-cystathionine. cystathionine γ-lyase catalyzes cleavage of the C-γ-S bond of L-cystathionine, yielding L-cysteine, 2-oxobutanoate and ammonia in a transsulfuration reaction (see cysteine biosynthesis/homocysteine degradation) [PMID 3309559, 15539209].
